Organism: Brachyspira pilosicoli 95/1000. Proteins placed by automatic annotation (unreviewed entries).

Sub-pathway: acetyl-CoA from acetate
Step 1 of 2: acetate kinase (EC 2.7.2.1). Genes: ackA (BP951000_0076, D8I9W8)
  acetate + ATP = acetyl phosphate + ADP [RHEA:11352]

Pathway: acetyl-CoA biosynthesis (metabolic intermediate biosynthesis) in Brachyspira pilosicoli 95/1000.
